Organism: Bradymonas sediminis. Proteins placed by automatic annotation (unreviewed entries).

Sub-pathway: CTP from cytidine
Step 1 of 3: uridine/cytidine kinase (EC 2.7.1.48). Genes: udk (DN745_05630, A0A2Z4FJ45)
  cytidine + ATP = CMP + ADP + H(+) [RHEA:24674]
  uridine + ATP = UMP + ADP + H(+) [RHEA:16825]

Pathway: CTP biosynthesis via salvage pathway (pyrimidine metabolism) in Bradymonas sediminis.
